Adenosylcobalamin biosynthesis in Halorubrum halodurans

Class: Cofactor biosynthesis. Proteins placed by automatic annotation (unreviewed entries).

Sub-pathway: adenosylcobalamin from cob(II)yrinate a,c-diamide
Step 7 of 7: adenosylcobinamide-GDP ribazoletransferase (EC 2.7.8.26). Genes: cobS (DJ70_11890, A0A256IG18)
  alpha-ribazole + adenosylcob(III)inamide-GDP = adenosylcob(III)alamin + GMP + H(+) [RHEA:16049]
  alpha-ribazole 5'-phosphate + adenosylcob(III)inamide-GDP = adenosylcob(III)alamin 5'-phosphate + GMP + H(+) [RHEA:23560]

Not placed at a step:
Member: threonine-phosphate decarboxylase (EC 4.1.1.81). Genes: DJ70_11900 (A0A256IG10)
  O-phospho-L-threonine + H(+) = (R)-1-aminopropan-2-yl phosphate + CO2 [RHEA:11492]
Other members. Genes: cobD (DJ70_11885, A0A256IFY3), cobQ (DJ70_11790, A0A256IFY5), DJ70_02275 (A0A256IQ44)
